Mannan Metabolism in Hymenobacter glacialis CCM 8648
Subsystem of EMBL GEMs Hymenobacter glacialis CCM 8648, a genome-scale metabolic model of Hymenobacter glacialis CCM 8648. It holds 3 reactions and 1 gene.
The model file names no subsystems; reactions are grouped by the subsystem or pathway that their identifiers have in BiGG, VMH, KEGG or MetaCyc, so a group may be only a fragment of its pathway.

reaction | equation | compartment | EC | gene rule | PMID
Hydrolysis of galactomannan (extracellular) | 149 H2O + Galactomannan (n=600 repeat units mannose, alpha-1,4 man) => 150 Galactomannan(n=4 repeat units mannose, alpha-1,4 man) | extracellular space | - | WP_083320756.1 | -
Hydrolysis of galactomannan (extracellular) | 99 H2O + Galactomannan (n=600 repeat units mannose, alpha-1,4 man) => 100 Galactomannan(n=6 repeat units mannose, alpha-1,4 man) | extracellular space | - | WP_083320756.1 | -
Hydrolysis of galactomannan (extracellular) | 124 H2O + Galactomannan (n=600 repeat units mannose, alpha-1,4 man) => 75 Galactomannan(n=4 repeat units mannose, alpha-1,4 man) + 50 Galactomannan(n=6 repeat units mannose, alpha-1,4 man) | extracellular space | - | WP_083320756.1 | -